A KEGG organism pathway
Organism: Plectropomus leopardus (leopard coralgrouper) (Eukaryotes > Animals > Fishes > other Teleostei)
Genes are placed on KEGG's reference pathway by orthology. The organism may not use every step.

[Interactions and regulation (reference wiring, genes placed by orthology)]
tgfbr1b group (tgfbr1b, tgfbr2l, tgfbr2a, 121945114 [TGFBR2]) phosphorylates smad2 group (smad2, smad3a, smad3b, 121943925 [SMAD2], 121964791 [SMAD3]).
The complex of sh3kbp1 + sh3gl1b group (sh3gl1b, sh3gl2a, sh3gl3a, sh3glb1a, 121951123 [SH3GL], 121962127 [SH3GL], 121953761 [SH3GLB1]) + cbl group (cbl, cblb, cblc, 121952169 [CBL]) binds egfra group (egfra, pdgfra, fgfr2, fgfr3, fgfr4, igf1rb, igf1ra).
The complex of epn3b group (epn3b, epn1a, epn3a, epn2) + eps15 group (eps15, eps15l1a, 121951790 [EPS15], 121951854 [EPS15]) binds egfra group.
The complex of clta group (clta, cltb, cltcl1, cltca, 121942889 [CLTC]) + ap2a1 group (ap2a1, ap2b1, ap2s1, 121941772 [AP2A], 121951307 [AP2M1]) binds ehd2b/121943181 [EHD2].
cblb group (cbl, cblb, cblc, nedd4a, nedd4l, mdm2, traf6, rnf41, itchb, itcha, smurf1, wwp1, 121952169 [CBL], 121941845 [SMURF], 121956324 [SMURF]) ubiquitinates egfra group.
The complex of ldlrap1b group (ldlrap1b, ldlrap1a, si:dkey-71h2.2, si:dkey-19b23.8) + dab2 binds ldlrb/ldlra.
grk7b group (grk7b, grk1a, grk7a, grk1b, grk4, grk5l, grk6, grk5, 121949224 [GRK1_7]) phosphorylates 121945183 [CCR5]/121962751 [CXCR2]/121966178 [CXCR4].
rhoab group (rhoab, rhoaa, 121947389 [RHOA], 121947390 [RHOA], 121956625 [RHOA], 121959201 [RHOA], 121966262 [RHOA]) binds il2rb/121941886 [IL2RB].
src/121956703 [SRC] phosphorylates cav1 group (cav1, cav4b, cav2, cav4a, cav3, 121956181 [CAV2], 121958429 [CAV3]).
rbsn binds rab4a and ehd1a.
rab4a binds rufy1/rufy2.
ehd1a binds rab11fip1a group (rab11fip1a, rab11fip5b, rab11fip5a, rab11fip2, 121959871 [RAB11FIP1_2_5]).
rab11fip1a group binds rab11al/121939457 [RAB11B].
chmp5a/chmp5b binds vps4a/vps4b/121963875 [VPS4].
vps4a/vps4b/121963875 [VPS4] binds vta1.
chmp7 binds chmp4ba/chmp4c/121946602 [CHMP4A_B].
chmp4ba/chmp4c/121946602 [CHMP4A_B] binds pdcd6ip.
chmp1a/chmp1b/121947938 [CHMP1] binds the complex of vps4a/vps4b/121963875 [VPS4] + vta1 and chmp2a/chmp2ba.
hgs binds stam2.
mvb12a/mvb12bb/mvb12ba binds pdcd6ip.

[Genes]
pip5k1ca (121939412): phosphatidylinositol 4-phosphate 5-kinase type-1 gamma isoform X1 [K00889; EC 2.7.1.68]
pip5k1bb (121944336): phosphatidylinositol 4-phosphate 5-kinase type-1 beta [K00889; EC 2.7.1.68]
121945661: phosphatidylinositol 4-phosphate 5-kinase type-1 alpha-like isoform X1 [K00889; EC 2.7.1.68]
121951196: phosphatidylinositol 4-phosphate 5-kinase type-1 gamma-like [K00889; EC 2.7.1.68]
121957587: phosphatidylinositol 4-phosphate 5-kinase type-1 alpha-like isoform X1 [K00889; EC 2.7.1.68]
pip5k1ba (121959662): phosphatidylinositol-4-phosphate 5-kinase, type I, beta a isoform X1 [K00889; EC 2.7.1.68]
grk7b (121943559): rhodopsin kinase grk7-b [K00909; EC 2.7.11.14]
grk1a (121944433): rhodopsin kinase GRK1 [K00909; EC 2.7.11.14]
121949224: rhodopsin kinase GRK1-like [K00909; EC 2.7.11.14]
grk7a (121951688): rhodopsin kinase grk7a [K00909; EC 2.7.11.14]
grk1b (121952621): rhodopsin kinase GRK1b [K00909; EC 2.7.11.14]
pld2 (121952268): phospholipase D2 [K01115; EC 3.1.4.4]
pld1a (121953347): phospholipase D1a [K01115; EC 3.1.4.4]
dnm3a (121939926): dynamin 1/3 [K01528; EC 3.6.5.5]
dnm3b (121951117): dynamin 1/3 [K01528; EC 3.6.5.5]
dnm1a (121959713): dynamin 1/3 [K01528; EC 3.6.5.5]
hrasb (121949870): HRas proto-oncogene, GTPase b [K02833]
traf6 (121946204): TNF receptor-associated factor 6 [K03175; EC 2.3.2.27]
121938422: heat shock 70 kDa protein 1-like [K03283]
121938774: heat shock cognate 70 kDa protein-like [K03283]
hspa8b (121943093): heat shock protein family A (Hsp70) member 8b [K03283]
hsc70 (121946090): heat shock cognate 71 kDa protein [K03283]
hspa1b (121946603): heat shock 70 kDa protein-like [K03283]
121952285: LOW QUALITY PROTEIN: heat shock cognate 71 kDa protein-like [K03283]
crtam (121952288): heat shock cognate 71 kDa protein-like [K03283]
121956354: LOW QUALITY PROTEIN: heat shock 70 kDa protein 1-like [K03283]
121956355: heat shock 70 kDa protein 1-like [K03283]
121945183: C-C chemokine receptor type 5 [K04180]
121966178: C-X-C chemokine receptor type 4-like [K04189]
121951641: partitioning defective 3 homolog isoform X1 [K04237]
egfra (121951033): epidermal growth factor receptor [K04361; EC 2.7.10.1]
pdgfra (121940421): platelet-derived growth factor receptor alpha isoform X1 [K04363; EC 2.7.10.1]
121945114: TGF-beta receptor type-2-like [K04388; EC 2.7.11.30]
tgfbr2l (121948665): TGF-beta receptor type-2-like [K04388; EC 2.7.11.30]
tgfbr2a (121957662): TGF-beta receptor type-2-like [K04388; EC 2.7.11.30]
cdc42l (121945302): cell division cycle 42, like [K04393]
121946633: cell division control protein 42 homolog isoform X1 [K04393]
cdc42 (121952675): cell division control protein 42 homolog isoform X1 [K04393]
121957557: cell division control protein 42 homolog [K04393]
121943925: mothers against decapentaplegic homolog 2 [K04500]
smad2 (121959456): mothers against decapentaplegic homolog 2 [K04500]
rhoab (121946466): rho-related GTP-binding protein RhoA-B [K04513]
121947389: rho-related GTP-binding protein RhoA-D [K04513]
121947390: rho-related GTP-binding protein RhoA-C-like [K04513]
rhoaa (121947494): rho-related GTP-binding protein RhoA-A [K04513]
121956625: rho-related GTP-binding protein RhoA-B [K04513]
121959201: rho-related GTP-binding protein RhoA-D-like [K04513]
rhoaa (121962278): rho-related GTP-binding protein RhoA-C [K04513]
121966262: rho-related GTP-binding protein RhoA-C-like [K04513]
clta (121941833): clathrin light chain A [K04644]
cltb (121947858): clathrin light chain B [K04645]
121942889: clathrin heavy chain [K04646]
cltcl1 (121944159): clathrin heavy chain [K04646]
cltca (121952457): clathrin heavy chain [K04646]
tgfbr1b (121960376): TGF-beta receptor type-1b [K04674; EC 2.7.11.30]
121941845: E3 ubiquitin-protein ligase SMURF2 [K04678; EC 2.3.2.26]
smurf1 (121956093): E3 ubiquitin-protein ligase SMURF1 isoform X1 [K04678; EC 2.3.2.26]
121956324: LOW QUALITY PROTEIN: E3 ubiquitin-protein ligase SMURF2-like [K04678; EC 2.3.2.26]
zfyve9a (121951510): MAD, mothers against decapentaplegic interacting protein [K04679]
zfyve16 (121959420): MAD, mothers against decapentaplegic interacting protein [K04679]
zfyve9b (121963764): MAD, mothers against decapentaplegic interacting protein [K04679]
stam2 (121949190): signal transducing adaptor molecule [K04705]
cbl (121942900): E3 ubiquitin-protein ligase CBL [K04707; EC 2.3.2.27]
121952169: E3 ubiquitin-protein ligase CBL-like [K04707; EC 2.3.2.27]
121962751: C-X-C chemokine receptor type 2-like [K05050]
121941886: interleukin 2 receptor beta [K05069]
il2rb (121957046): interleukin 2 receptor beta [K05069]
igf1rb (121941149): insulin-like growth factor 1b receptor [K05087; EC 2.7.10.1]
igf1ra (121949679): insulin-like growth factor 1a receptor isoform X1 [K05087; EC 2.7.10.1]
fgfr2 (121954195): fibroblast growth factor receptor 2 isoform X1 [K05093; EC 2.7.10.1]
fgfr3 (121953470): fibroblast growth factor receptor 3 isoform X1 [K05094; EC 2.7.10.1]
fgfr4 (121952259): fibroblast growth factor receptor 4 [K05095; EC 2.7.10.1]
itchb (121947014): itchy E3 ubiquitin protein ligase b [K05632; EC 2.3.2.26]
itcha (121956818): itchy E3 ubiquitin protein ligase a [K05632; EC 2.3.2.26]
wwp1 (121960869): NEDD4-like E3 ubiquitin-protein ligase WWP1 [K05633; EC 2.3.2.26]
src (121946548): proto-oncogene tyrosine-protein kinase Src [K05704; EC 2.7.10.2]
121956703: proto-oncogene tyrosine-protein kinase Src-like isoform X1 [K05704; EC 2.7.10.2]
git1 (121942928): G protein-coupled receptor kinase interactor 1 [K05737]
arpc5b (121941152): actin related protein 2/3 complex, subunit 5 [K05754]
121951812: actin related protein 2/3 complex, subunit 5 [K05754]
arpc4 (121949496): actin related protein 2/3 complex, subunit 4 [K05755]
121955168: actin related protein 2/3 complex, subunit 4 [K05755]
arpc3 (121959657): actin related protein 2/3 complex, subunit 3 [K05756]
arpc1a (121942093): actin related protein 2/3 complex, subunit 1A/1B [K05757]
arpc1b (121942381): actin related protein 2/3 complex, subunit 1A/1B [K05757]
zgc:86896 (121957325): actin related protein 2/3 complex, subunit 1A/1B [K05757]
arpc2 (121962752): actin related protein 2/3 complex, subunit 2 [K05758]
prkci (121951108): protein kinase C iota type [K06069; EC 2.7.11.13]
pard6b (121946990): partitioning defective protein 6 [K06093]
pard6a (121949843): partitioning defective protein 6 [K06093]
pard6gb (121958302): partitioning defective protein 6 [K06093]
cav1 (121950655): caveolin-1 [K06278]
121951222: transferrin receptor protein 1-like isoform X1 [K06503]
tfr1b (121960488): transferrin receptor 1b [K06503]
igf2r (121955246): insulin-like growth factor 2 receptor [K06564]
mdm2 (121961511): LOW QUALITY PROTEIN: E3 ubiquitin-protein ligase Mdm2 [K06643; EC 2.3.2.27]
121938545: MHC class I antigen [K06751]
121940018: MHC class I antigen [K06751]
121940327: MHC class I antigen [K06751]
121940339: MHC class I antigen [K06751]
121952122: MHC class I antigen [K06751]
121957397: MHC class I antigen [K06751]
121957398: MHC class I antigen [K06751]
121957449: MHC class I antigen [K06751]
121957451: MHC class I antigen [K06751]
121957461: MHC class I antigen [K06751]
121957482: MHC class I antigen [K06751]
121957483: MHC class I antigen [K06751]
121957484: MHC class I antigen [K06751]
121957485: MHC class I antigen [K06751]
121957486: MHC class I antigen [K06751]
121957718: MHC class I antigen [K06751]
121957719: MHC class I antigen [K06751]
121957814: MHC class I antigen [K06751]
121957815: MHC class I antigen [K06751]
121966765: MHC class I antigen [K06751]
rab35b (121944432): Ras-related protein Rab-35 [K07876]
si:dkey-16l2.16 (121956514): Ras-related protein Rab-35 [K07876]
rab4a (121951535): Ras-related protein Rab-4A [K07879]
rab5ab (121945795): RAB5A, member RAS oncogene family, b [K07887]
rab5aa (121957446): RAB5A, member RAS oncogene family, a [K07887]
rab5b (121949491): LOW QUALITY PROTEIN: ras-related protein Rab-5B [K07888]
rab5c (121956656): ras-related protein Rab-5C [K07889]
121958625: ras-related protein Rab-5C-like [K07889]
rab31 (121951983): Ras-related protein Rab-22 [K07891]
rab22a (121956754): Ras-related protein Rab-22 [K07891]
121955052: ras-related protein rab7 [K07897; EC 3.6.5.2]
si:dkey-13a21.4 (121955485): ras-related protein rab7 [K07897; EC 3.6.5.2]
121955965: ras-related protein rab7-like [K07897; EC 3.6.5.2]
121937783: ras-related protein Rab-8A [K07901]
121951043: ras-related protein Rab-8A-like [K07901]
rab10 (121955195): Ras-related protein Rab-10 [K07903]
rab11al (121946122): Ras-related protein Rab-11A [K07904]
121939457: ras-related protein Rab-11B [K07905]
arf1 (121951086): ADP-ribosylation factor 1/2 [K07937]
arf2a (121956175): ADP-ribosylation factor 1/2 [K07937]
arf2b (121958542): ADP-ribosylation factor 1/2 [K07937]
121965587: ADP-ribosylation factor 1/2 [K07937]
arf3a (121946536): ADP-ribosylation factor 3a [K07938]
121963406: ADP-ribosylation factor 3-like [K07938]
arf6b (121953676): ADP-ribosylation factor 6 [K07941]
arf6a (121955315): ADP-ribosylation factor 6 [K07941]
grk4 (121941873): G protein-coupled receptor kinase 4 [K08291; EC 2.7.11.16]
grk5l (121944300): G protein-coupled receptor kinase 5 [K08291; EC 2.7.11.16]
grk6 (121952115): G protein-coupled receptor kinase 6 [K08291; EC 2.7.11.16]
grk5 (121960128): G protein-coupled receptor kinase 5-like [K08291; EC 2.7.11.16]
dnajc6 (121939907): DnaJ homolog subfamily C member 6 [K09526]
capza1b (121946786): F-actin-capping protein subunit alpha [K10364]
121950262: F-actin-capping protein subunit alpha [K10364]
capza1a (121959194): F-actin-capping protein subunit alpha [K10364]
capzb (121956418): F-actin-capping protein subunit beta [K10365]
121948675: kinesin heavy chain-like [K10396; EC 5.6.1.3]
nedd4a (121949045): E3 ubiquitin-protein ligase NEDD4a isoform X1 [K10591; EC 2.3.2.26]
sh3gl1b (121938582): endophilin-A [K11247]
sh3gl2a (121942276): endophilin-A [K11247]
sh3gl3a (121945918): endophilin-A [K11247]
121951123: endophilin-A [K11247]
121962127: endophilin-A [K11247]
121953761: endophilin-B1-like [K11248]
sh3glb1a (121960641): endophilin-B1a [K11248]
121941772: AP-2 complex subunit alpha [K11824]
ap2a1 (121957271): AP-2 complex subunit alpha [K11824]
ap2b1 (121952161): AP-2 complex subunit beta-1 [K11825]
121951307: AP-2 complex subunit mu-1 [K11826]
ap2s1 (121943593): AP-2 complex subunit sigma-1 [K11827]
usp8 (121947310): ubiquitin carboxyl-terminal hydrolase 8 [K11839; EC 3.4.19.12]
rnf41 (121946918): E3 ubiquitin-protein ligase NRDP1 [K11981; EC 2.3.2.27]
hgs (121956422): hepatocyte growth factor-regulated tyrosine kinase substrate [K12182]
tsg101a (121950727): ESCRT-I complex subunit TSG101 [K12183]
vps28 (121957748): ESCRT-I complex subunit VPS28 [K12184]
vps37c (121941523): ESCRT-I complex subunit VPS37 [K12185]
vps37a (121942634): ESCRT-I complex subunit VPS37 [K12185]
121942769: ESCRT-I complex subunit VPS37 [K12185]
vps37ba (121943983): ESCRT-I complex subunit VPS37 [K12185]
vps37d (121953005): ESCRT-I complex subunit VPS37 [K12185]
mvb12a (121942655): ESCRT-I complex subunit MVB12 [K12186]
mvb12bb (121944823): ESCRT-I complex subunit MVB12 [K12186]
mvb12ba (121960015): ESCRT-I complex subunit MVB12 [K12186]
snf8 (121958610): ESCRT-II complex subunit VPS22 [K12188]
vps25 (121959018): ESCRT-II complex subunit VPS25 [K12189]
121963742: ESCRT-II complex subunit VPS25 [K12189]
vps36 (121952542): ESCRT-II complex subunit VPS36 [K12190]
chmp2a (121958762): charged multivesicular body protein 2A [K12191]
chmp2ba (121949395): charged multivesicular body protein 2B [K12192]
chmp3 (121954107): charged multivesicular body protein 3 [K12193]
121946602: charged multivesicular body protein 4A/B [K12194]
chmp4ba (121960606): charged multivesicular body protein 4A/B [K12194]
vps4a (121949892): vacuolar protein-sorting-associated protein 4 [K12196]
vps4b (121951516): vacuolar protein-sorting-associated protein 4 [K12196]
121963875: vacuolar protein-sorting-associated protein 4 [K12196]
121947938: charged multivesicular body protein 1 [K12197]
chmp1a (121950430): charged multivesicular body protein 1 [K12197]
chmp1b (121952355): charged multivesicular body protein 1 [K12197]
chmp5a (121951417): charged multivesicular body protein 5 [K12198]
chmp5b (121965096): charged multivesicular body protein 5 [K12198]
vta1 (121955312): vacuolar protein sorting-associated protein VTA1 [K12199]
pdcd6ip (121957616): programmed cell death 6-interacting protein [K12200]
121943181: EH domain-containing protein 2 [K12469]
ehd2b (121943679): EH domain-containing protein 2 [K12469]
sh3kbp1 (121960486): SH3 domain-containing kinase-binding protein 1 [K12470]
epn3b (121942371): epsin [K12471]
epn1a (121945332): epsin [K12471]
epn3a (121956281): epsin [K12471]
epn2 (121956653): epsin [K12471]
eps15 (121937613): epidermal growth factor receptor substrate 15 [K12472]
121951790: epidermal growth factor receptor substrate 15 [K12472]
121951854: epidermal growth factor receptor substrate 15 [K12472]
eps15l1a (121965311): epidermal growth factor receptor substrate 15 [K12472]
ldlrb (121941881): low-density lipoprotein receptor [K12473]
ldlra (121956263): low-density lipoprotein receptor [K12473]
ldlrap1b (121953455): low density lipoprotein receptor adapter protein 1 [K12474]
si:dkey-71h2.2 (121955790): low density lipoprotein receptor adapter protein 1 [K12474]
ldlrap1a (121957728): low density lipoprotein receptor adapter protein 1 [K12474]
si:dkey-19b23.8 (121961792): low density lipoprotein receptor adapter protein 1 [K12474]
dab2 (121959729): disabled homolog 2 [K12475]
ehd4 (121953545): EH domain-containing protein 4 [K12477]
eea1 (121949983): early endosome antigen 1 [K12478]
rabep1 (121952492): Rab GTPase-binding effector protein 1 [K12480]
rbsn (121946803): rabenosyn-5 [K12481]
rufy1 (121948067): RUN and FYVE domain-containing protein 1/2 [K12482]
rufy2 (121952460): RUN and FYVE domain-containing protein 1/2 [K12482]
ehd1a (121947854): EH domain-containing protein 1 [K12483]
rab11fip1a (121944290): Rab11 family-interacting protein 1/2/5 [K12484]
rab11fip5b (121948070): Rab11 family-interacting protein 1/2/5 [K12484]
rab11fip5a (121953283): Rab11 family-interacting protein 1/2/5 [K12484]
rab11fip2 (121954477): Rab11 family-interacting protein 1/2/5 [K12484]
121959871: Rab11 family-interacting protein 1/2/5 [K12484]
rab11fip4b (121941878): Rab11 family-interacting protein 3/4 [K12485]
rab11fip4a (121957022): Rab11 family-interacting protein 3/4 [K12485]
rab11fip3 (121958478): Rab11 family-interacting protein 3/4 [K12485]
121942609: stromal membrane-associated protein 1-like [K12486]
121954897: stromal membrane-associated protein 1-like [K12486]
git2a (121944979): G protein-coupled receptor kinase interactor 2 [K12487]
git2b (121959494): G protein-coupled receptor kinase interactor 2 [K12487]
asap3 (121953351): Arf-GAP with SH3 domain, ANK repeat and PH domain-containing protein [K12488]
asap2a (121953430): Arf-GAP with SH3 domain, ANK repeat and PH domain-containing protein [K12488]
asap1b (121960926): Arf-GAP with SH3 domain, ANK repeat and PH domain-containing protein [K12488]
acap1 (121939446): Arf-GAP with coiled-coil, ANK repeat and PH domain-containing protein [K12489]
acap3a (121946913): Arf-GAP with coiled-coil, ANK repeat and PH domain-containing protein [K12489]
acap3b (121953896): Arf-GAP with coiled-coil, ANK repeat and PH domain-containing protein [K12489]
acap2b (121965852): Arf-GAP with coiled-coil, ANK repeat and PH domain-containing protein [K12489]
arap3 (121947789): Arf-GAP with Rho-GAP domain, ANK repeat and PH domain-containing protein 3 [K12490]
agap3 (121951995): Arf-GAP with GTPase, ANK repeat and PH domain-containing protein 1/3/4/5/6/9/11 [K12491]
arfgap1 (121953566): ADP-ribosylation factor GTPase-activating protein 1 [K12492]
arfgap2 (121945756): ADP-ribosylation factor GTPase-activating protein 2/3 [K12493]
arfgap3 (121961455): ADP-ribosylation factor GTPase-activating protein 2/3 [K12493]
iqsec2b (121946552): IQ motif and SEC7 domain-containing protein [K12495]
iqsec1a (121947354): IQ motif and SEC7 domain-containing protein [K12495]
iqsec3b (121949946): IQ motif and SEC7 domain-containing protein [K12495]
iqsec1b (121951660): IQ motif and SEC7 domain-containing protein [K12495]
121961330: IQ motif and SEC7 domain-containing protein [K12495]
bin1a (121949509): amphiphysin [K12562]
cav4b (121939000): caveolin-2-like [K12958]
cav2 (121950662): LOW QUALITY PROTEIN: caveolin-2 [K12958]
121956181: LOW QUALITY PROTEIN: caveolin-2-like [K12958]
cav4a (121958418): caveolin-2 [K12958]
cav3 (121956189): caveolin-3 [K12959]
121958429: caveolin-1-like [K12959]
nedd4l (121960188): E3 ubiquitin-protein ligase NEDD4-like isoform X1 [K13305; EC 2.3.2.26]
folr (121943418): folate receptor [K13649]
121944543: phosphatidylinositol 4-phosphate 5-kinase-like protein 1 [K13712; EC 2.7.1.68]
pip5kl1 (121960210): phosphatidylinositol 4-phosphate 5-kinase-like protein 1 [K13712; EC 2.7.1.68]
chmp7 (121944392): charged multivesicular body protein 7 [K15053]
121954521: actin-related protein 2 [K17260]
zgc:101810 (121962339): actin-related protein 2 [K17260]
agap2 (121946751): Arf-GAP with GTPase, ANK repeat and PH domain-containing protein 2 [K17848]
121953310: Arf-GAP with GTPase, ANK repeat and PH domain-containing protein 2 [K17848]
121946566: sorting nexin-1/2 [K17917]
snx1a (121950757): sorting nexin-1/2 [K17917]
snx12 (121953004): sorting nexin-3/12 [K17918]
snx3 (121955331): sorting nexin-3/12 [K17918]
si:dkey-28n18.9 (121951571): sorting nexin-5/6/32 [K17920]
snx5 (121954952): sorting nexin-5/6/32 [K17920]
snx6 (121964590): sorting nexin-5/6/32 [K17920]
arap1 (121943575): Arf-GAP with Rho-GAP domain, ANK repeat and PH domain-containing protein 1 [K18439]
arap2 (121961814): Arf-GAP with Rho-GAP domain, ANK repeat and PH domain-containing protein 2 [K18440]
cyth4b (121942103): cytohesin [K18441]
cyth2 (121945488): cytohesin [K18441]
cyth3b (121956446): cytohesin [K18441]
121956628: cytohesin [K18441]
cyth1a (121956630): cytohesin [K18441]
cyth1b (121958409): cytohesin [K18441]
cyth3a (121959084): cytohesin [K18441]
arfgef2 (121946615): brefeldin A-inhibited guanine nucleotide-exchange protein [K18442]
arfgef1 (121960445): brefeldin A-inhibited guanine nucleotide-exchange protein [K18442]
gbf1 (121954339): Golgi-specific brefeldin A-resistance guanine nucleotide exchange factor 1 [K18443]
washc1 (121949945): WASH complex subunit 1 [K18461]
washc2c (121954476): WASH complex subunit 2 [K18462]
washc3 (121961439): WASH complex subunit 3 [K18463]
washc5 (121945354): WASH complex subunit 5 [K18464]
washc4 (121949765): WASH complex subunit 4 [K18465]
vps26b (121943628): vacuolar protein sorting-associated protein 26A/B [K18466]
vps26bl (121952353): vacuolar protein sorting-associated protein 26A/B [K18466]
vps26a (121953187): vacuolar protein sorting-associated protein 26A/B [K18466]
vps29 (121953904): vacuolar protein sorting-associated protein 29 [K18467]
vps35 (121945848): vacuolar protein sorting-associated protein 35 [K18468]
prkcz (121947050): protein kinase C zeta type [K18952; EC 2.7.11.13]
spartb (121943631): spartin [K19366]
sparta (121952561): spartin [K19366]
spartb (121963250): spartin [K19366]
spg21 (121964631): maspardin [K19367]
zfyve27 (121942161): protrudin [K19368]
wipf3 (121957906): LOW QUALITY PROTEIN: WAS/WASL-interacting protein family member 3-like [K19475]
wipf2a (121965766): WAS/WASL-interacting protein family member 2-like [K19475]
ist1 (121948277): vacuolar protein sorting-associated protein IST1 [K19476]
cblb (121952400): E3 ubiquitin-protein ligase CBL-B-B [K22517; EC 2.3.2.27]
cblc (121945464): E3 ubiquitin-protein ligase CBL-C isoform X1 [K22518; EC 2.3.2.27]
121941810: dynamin 2 [K23484; EC 3.6.5.5]
dnm2a (121956610): dynamin 2 [K23484; EC 3.6.5.5]
smad3a (121946943): mothers against decapentaplegic homolog 3 [K23605]
smad3b (121950283): mothers against decapentaplegic homolog 3 [K23605]
121964791: mothers against decapentaplegic homolog 3 [K23605]
wasla (121950410): neural Wiskott-Aldrich syndrome protein [K23612]
si:dkey-197j19.6 (121951816): neural Wiskott-Aldrich syndrome protein [K23612]
waslb (121961209): neural Wiskott-Aldrich syndrome protein [K23612]
chmp4c (121937785): charged multivesicular body protein 4C [K24782]

This pathway is Endocytosis - Plectropomus leopardus (leopard coralgrouper).
KEGG pathway plep04144
Class: Cellular Processes > Transport and catabolism
